Organism: Bos taurus

Receptors in cell-cell communication lists:
1. CLSTN3 (Calsyntenin-3): listed by ConnectomeDB2025; inferred from the human pair; PMID 32434929
2. DAG1 (Dystroglycan 1): listed by ConnectomeDB2025; inferred from the human pair; PMID 11470830
3. LRRTM2: listed by ConnectomeDB2025; inferred from the human pair; PMID 20064387

Ligand: NRXN3
Protein name: Neurexin-3-beta